Pathway: Nicotinate and nicotinamide metabolism - Roseivivax sp. THAF197b
KEGG pathway rot00760
Organism: Roseivivax sp. THAF197b (Prokaryotes > Bacteria > Alphaproteobacteria > Roseivivax)
The steps and any description are KEGG's general ones. This genome's genes are matched to them by orthology.
Class: Metabolism > Metabolism of cofactors and vitamins

NAD biosynthesis, aspartate => quinolinate => NAD (module M00115, partly present):
(1) L-Aspartate => Iminoaspartate. L-Aspartate + NAD+ <=> Iminoaspartate + NADH + H+ (R07410, EC 1.4.1.21). Catalysed by aspartate dehydrogenase: nadX (FIV09_10485). Alternatively: L-Aspartate + NADP+ <=> Iminoaspartate + NADPH + H+ (R07407, EC 1.4.1.21). Catalysed by aspartate dehydrogenase: nadX.
(2) Iminoaspartate => Quinolinate. Reaction R04292. No gene is listed for this step.
(3) Quinolinate => Nicotinate D-ribonucleotide. Reaction R03348. No gene is listed for this step.
(4) Nicotinate D-ribonucleotide <=> Deamino-NAD+. ATP + Nicotinate D-ribonucleotide <=> Diphosphate + Deamino-NAD+ (R03005, EC 2.7.7.18). Catalysed by nicotinate-nucleotide adenylyltransferase: nadD (FIV09_14565).
(5) Deamino-NAD+ => NAD+. ATP + Deamino-NAD+ + Ammonia <=> AMP + Diphosphate + NAD+ (R00189, EC 6.3.1.5). Catalysed by NAD+ synthase: nadE (FIV09_04485).

Further reactions:
* Maleic acid <=> Fumarate (R01087, EC 5.2.1.1). Catalysed by maleate isomerase: FIV09_15490.
* Succinate semialdehyde => Succinate. Succinate semialdehyde + NAD+ + H2O <=> Succinate + NADH + H+ (R00713, EC 1.2.1.16). Catalysed by succinate-semialdehyde dehydrogenase / glutarate-semialdehyde dehydrogenase: sad (FIV09_10935), davD (FIV09_17185).
* Succinate semialdehyde => Succinate. Succinate semialdehyde + NADP+ + H2O <=> Succinate + NADPH + H+ (R00714, EC 1.2.1.16, 1.2.1.79). Catalysed by succinate-semialdehyde dehydrogenase / glutarate-semialdehyde dehydrogenase: sad, davD.
* Nicotinate D-ribonucleotide <=> Nicotinate. Nicotinate D-ribonucleotide + Diphosphate + ADP + Orthophosphate <=> Nicotinate + 5-Phospho-alpha-D-ribose 1-diphosphate + ATP + H2O + H+ (R01724, EC 6.3.4.21). Catalysed by nicotinate phosphoribosyltransferase: pncB (FIV09_17520).
* Nicotinate D-ribonucleotide => Nicotinate D-ribonucleoside. Nicotinate D-ribonucleotide + H2O <=> Nicotinate D-ribonucleoside + Orthophosphate (R03346, EC 3.1.3.5). Catalysed by 5'/3'-nucleotidase: surE (FIV09_07570); 5'-nucleotidase / UDP-sugar diphosphatase: yfkN2 (FIV09_04705).
* Nicotinate D-ribonucleoside <=> Nicotinate. Nicotinate D-ribonucleoside + Orthophosphate <=> Nicotinate + alpha-D-Ribose 1-phosphate + H+ (R02295, EC 2.4.2.1). Catalysed by purine-nucleoside phosphorylase: deoD (FIV09_01465).
* Deamino-NAD+ => Nicotinate D-ribonucleotide. Deamino-NAD+ + H2O <=> AMP + Nicotinate D-ribonucleotide (R03004, EC 3.6.1.22, 3.6.1.9). Catalysed by NAD+ diphosphatase: nudC (FIV09_02010); nucleoside triphosphate diphosphatase: mazG (FIV09_07970).
* Nicotinamide => Nicotinate. Nicotinamide + H2O <=> Nicotinate + Ammonia (R01268, EC 3.5.1.19). Catalysed by nicotinamidase/pyrazinamidase: yecD (FIV09_17530).
* NAD+ => Nicotinamide D-ribonucleotide. NAD+ + H2O <=> AMP + Nicotinamide D-ribonucleotide (R00103, EC 3.6.1.22, 3.6.1.9). Catalysed by NAD+ diphosphatase: nudC; nucleoside triphosphate diphosphatase: mazG.
* Nicotinamide D-ribonucleotide <=> NAD+. ATP + Nicotinamide D-ribonucleotide <=> Diphosphate + NAD+ (R00137, EC 2.7.7.18). Catalysed by nicotinate-nucleotide adenylyltransferase: nadD.
* NAD+ => NADP+. ATP + NAD+ <=> ADP + NADP+ (R00104, EC 2.7.1.23). Catalysed by NAD+ kinase: ppnK (FIV09_03010).
* NAD+ => Nicotinamide. NAD+ + Histone N6-acetyl-L-lysine + H2O <=> Nicotinamide + Histone-L-lysine + O-Acetyl-ADP-ribose + H+ (R10633, EC 2.3.1.286). Catalysed by NAD-dependent protein deacetylase/lipoamidase: cobB (FIV09_02960).
* NAD+ => Nicotinamide. NAD+ + Protein N6-acetyl-L-lysine + H2O <=> Nicotinamide + Protein lysine + O-Acetyl-ADP-ribose + H+ (R10634, EC 2.3.1.286). Catalysed by NAD-dependent protein deacetylase/lipoamidase: cobB.
* NAD+ <=> NADP+. NADPH + NAD+ + H+ <=> NADP+ + NADH + H+ (R13176, EC 7.1.1.1). Catalysed by proton-translocating NAD(P)+ transhydrogenase subunit alpha: pntA (FIV09_05990); proton-translocating NAD(P)+ transhydrogenase subunit beta: pntB (FIV09_05995).
* Nicotinamide D-ribonucleotide => Nicotinate D-ribonucleotide. Nicotinamide D-ribonucleotide + H2O <=> Nicotinate D-ribonucleotide + Ammonia (R02322, EC 3.5.1.42). Catalysed by nicotinamide-nucleotide amidase: pncC (FIV09_11590).
* Nicotinamide D-ribonucleotide => Nicotinamide-beta-riboside. Nicotinamide D-ribonucleotide + H2O <=> Nicotinamide-beta-riboside + Orthophosphate (R02323, EC 3.1.3.5). Catalysed by 5'/3'-nucleotidase: surE; 5'-nucleotidase / UDP-sugar diphosphatase: yfkN2.
* Nicotinamide-beta-riboside <=> Nicotinamide. Nicotinamide-beta-riboside + Orthophosphate <=> Nicotinamide + alpha-D-Ribose 1-phosphate (R02294, EC 2.4.2.1). Catalysed by purine-nucleoside phosphorylase: deoD.

Compounds on the reference map, across all species:
NAD+; NADP+; Pyruvate; Succinate; L-Aspartate; Glycerone phosphate; Fumarate; Nicotinamide; Propanoate; Succinate semialdehyde; Nicotinate; 4-Aminobutanoate; Nicotinamide D-ribonucleotide; Nicotine; Deamino-NAD+; 2,3-Dimethylmaleate; 6-Hydroxynicotinate; (S)-6-Hydroxynicotine; 2,5-Dihydroxypyridine; Nicotinate D-ribonucleotide; 6-Hydroxypseudooxynicotine; Maleic acid; Maleamate; Methylitaconate; 1-Methylnicotinamide; 2-Methyleneglutarate; (R)-6-Hydroxynicotine; 2,6-Dihydroxypyridine; Nicotinamide-beta-riboside; 2,3,6-Trihydroxypyridine; (2R,3S)-2,3-Dimethylmalate; Quinolinate; 6-Oxo-1,4,5,6-tetrahydronicotinate; Nicotinurate; Iminoaspartate; Nicotinate D-ribonucleoside; N1-Methyl-2-pyridone-5-carboxamide; N1-Methyl-4-pyridone-5-carboxamide; 1-Methylpyrrolinium; 2,6-Dihydroxynicotinate; 2,6-Dihydroxypseudooxynicotine; 4-Methylaminobutyrate; 2,6-Dihydroxy-N-methylmyosmine; Blue pigment; 2-Formylglutarate; (R)-Nicotine; (S)-2-(Hydroxymethyl)glutarate; N-Formylmaleamic acid; 4-Oxo-1-(3-pyridyl)-1-butanone; 3-Succinoylpyridine; 6-Hydroxy-3-succinoylpyridine; Pseudooxynicotine; 3,3'-Bipyridine-2,2',5,5',6,6'-hexol; 5-(N-Methyl-4,5-dihydro-1H-pyrrol-2-yl)pyridin-2-ol; N-Methylmyosmine

Related pathways:
* Citrate cycle (TCA cycle); Alanine, aspartate and glutamate metabolism; Tryptophan metabolism; Pyruvate metabolism; C5-Branched dibasic acid metabolism
